# Protein export - Helicobacter bilis
KEGG pathway hbl03060
Organism: Helicobacter bilis (Prokaryotes > Bacteria > Campylobacterota > Helicobacter)
Genes are placed on KEGG's reference pathway by orthology. The organism may not use every step.
Class: Genetic Information Processing > Folding, sorting and degradation

The protein export is the active transport of proteins from the cytoplasm to the exterior of the cell, or to the periplasmic compartment in Gram-negative bacteria. The sec dependent pathway is the general protein export system that transports newly synthesized proteins into or across the cell membrane. The translocation channel is formed from a conserved trimeric membrane protein complex, called the Sec61/SecY complex. The twin-arginine translocation (Tat) pathway is another protein transport system that transports folded proteins in bacteria, archaea, and chloroplasts. Many Tat systems comprise three functionally different membrane proteins, TatA, TatB, and TatC, but TatA and TatE seem to have overlapping functions, with TatA having by far the more important role.

## Genes
  XJ32_04280: preprotein translocase subunit SecY [K03076]
  XJ32_04230: preprotein translocase subunit SecE [K03073]
  XJ32_05480: preprotein translocase, SecG subunit [K03075]
  XJ32_05935: preprotein translocase subunit SecD [K03072]
  secF (XJ32_05930): preprotein translocase subunit SecF [K03074]
  XJ32_05940: preprotein translocase subunit YajC [K03210]
  XJ32_06180: insertase [K03217]
  XJ32_08125: preprotein translocase subunit SecA [K03070; EC 7.4.2.8]
  XJ32_09280: signal recognition particle [K03106; EC 3.6.5.4]
  XJ32_07670: cell division protein FtsY [K03110]
  XJ32_02010: preprotein translocase subunit TatA [K03116]
  XJ32_10635: preprotein translocase subunit TatB [K03117]
  XJ32_10630: preprotein translocase subunit TatC [K03118]
  XJ32_09175: signal peptidase [K03100; EC 3.4.21.89]
  XJ32_01410: signal peptidase II [K03101; EC 3.4.23.36]
